# Quorum sensing - Stakelama tenebrarum
KEGG pathway spzr02024
Organism: Stakelama tenebrarum (Prokaryotes > Bacteria > Alphaproteobacteria > Stakelama)
Genes are placed on KEGG's reference pathway by orthology. The organism may not use every step.
Class: Cellular Processes > Cellular community - prokaryotes

[Interactions and regulation (reference wiring, genes placed by orthology)]
G5C33_05965 [crp]/G5C33_16495 [crp] induces expression of G5C33_07290 [zur].

[Genes]
G5C33_11275: RNA chaperone Hfq [K03666]
G5C33_11955: anthranilate synthase component I [K01657; EC 4.1.3.27]
G5C33_11975: aminodeoxychorismate/anthranilate synthase component II [K01658; EC 4.1.3.27]
G5C33_13235: 3-deoxy-7-phosphoheptulonate synthase class II [K01626; EC 2.5.1.54]
G5C33_18975: PhzF family phenazine biosynthesis protein [K06998; EC 5.3.3.17]
G5C33_10495: APC family permease [K20265]
trbB (G5C33_01555): P-type conjugative transfer ATPase TrbB [K20527; EC 7.4.2.8]
G5C33_01560: conjugal transfer protein TrbC [K20528]
G5C33_01565: conjugal transfer protein [K20529]
G5C33_01570: conjugal transfer protein TrbE [K20530; EC 7.4.2.8]
trbJ (G5C33_01575): P-type conjugative transfer protein TrbJ [K20266]
trbL (G5C33_01585): P-type conjugative transfer protein TrbL [K07344]
G5C33_01590: conjugal transfer protein TrbF [K20531]
trbG (G5C33_01595): P-type conjugative transfer protein TrbG [K20532]
G5C33_01600: TrbI/VirB10 family protein [K20533]
G5C33_05745: TrbI/VirB10 family protein [K20533]
G5C33_02470: long-chain fatty acid--CoA ligase [K01897; EC 6.2.1.3]
G5C33_03980: long-chain fatty acid--CoA ligase [K01897; EC 6.2.1.3]
G5C33_15065: AMP-binding protein [K01897; EC 6.2.1.3]
G5C33_15945: long-chain fatty acid--CoA ligase [K01897; EC 6.2.1.3]
G5C33_05965: Crp/Fnr family transcriptional regulator [K10914]
G5C33_16495: Crp/Fnr family transcriptional regulator [K10914]
G5C33_07290: transcriptional repressor [K09823]
ribA (G5C33_01275): GTP cyclohydrolase II [K01497; EC 3.5.4.25]
ribD (G5C33_00915): bifunctional diaminohydroxyphosphoribosylaminopyrimidine deaminase/5-amino-6-(5-phosphoribosylamino)uracil reductase RibD [K11752; EC 3.5.4.26, 1.1.1.193]
G5C33_15640: efflux RND transporter periplasmic adaptor subunit [K18306]
G5C33_15635: MMPL family transporter [K18307]
G5C33_08720: efflux transporter outer membrane subunit [K18139]
G5C33_08785: efflux transporter outer membrane subunit [K18139]
G5C33_16320: peptide ABC transporter substrate-binding protein [K15580]
G5C33_00440: ABC transporter permease [K15581]
G5C33_00435: ABC transporter permease subunit [K15582]
G5C33_00430: ABC transporter ATP-binding protein [K10823]
G5C33_16325: ABC transporter substrate-binding protein [K02035]
yidC (G5C33_07125): membrane protein insertase YidC [K03217]
secE (G5C33_08220): preprotein translocase subunit SecE [K03073]
secG (G5C33_11610): preprotein translocase subunit SecG [K03075]
secY (G5C33_16660): preprotein translocase subunit SecY [K03076]
yajC (G5C33_05695): preprotein translocase subunit YajC [K03210]
secA (G5C33_09930): preprotein translocase subunit SecA [K03070; EC 7.4.2.8]
ftsY (G5C33_11075): signal recognition particle-docking protein FtsY [K03110]
secB (G5C33_07060): protein-export chaperone SecB [K03071]
ffh (G5C33_11095): signal recognition particle protein [K03106; EC 3.6.5.4]
